EMBL GEMs Paracoccus aminophilus JCM 7686: Oxidative Phosphorylation
Organism: Paracoccus aminophilus JCM 7686
24 reactions and 26 genes.
The model file names no subsystems; reactions are grouped by the subsystem or pathway that their identifiers have in BiGG, VMH, KEGG or MetaCyc, so a group may be only a fragment of its pathway.

- 2 H+ [cytosol] + 0.5 O2 [cytosol] + Ubiquinol-8 [cytosol] -> H2O [cytosol] + Ubiquinone-8 [cytosol] + 2 H+ [extracellular space]. Cytochrome oxidase bd (ubiquinol-8: 2 protons), encoded by WP_020949207.1 and WP_020952695.1.
- 2 H+ [cytosol] + 0.5 O2 [cytosol] + Ubiquinol-8 [cytosol] -> H2O [cytosol] + Ubiquinone-8 [cytosol] + 2 H+ [periplasm]. Cytochrome oxidase bd (ubiquinol-8: 2 protons) (periplasm), encoded by WP_020949207.1 and WP_020952695.1.
- Formate [cytosol] + 3 H+ [cytosol] + Ubiquinone-8 [cytosol] -> CO2 [cytosol] + Ubiquinol-8 [cytosol] + 2 H+ [extracellular space]. Formate dehydrogenase (quinone-8: 2 protons) (EC 1.2.2.1), encoded by WP_020952148.1 and WP_020952149.1 and WP_084621100.1.
- 2 H+ [cytosol] + Ubiquinone-8 [cytosol] + Formate [periplasm] -> Ubiquinol-8 [cytosol] + CO2 [periplasm] + H+ [periplasm]. Formate dehydrogenase (quinone-8) (periplasm), encoded by (WP_020952148.1 and WP_020952149.1) or (WP_020952148.1 and WP_084621100.1) or (WP_020952148.1 and WP_020952149.1 and WP_084621100.1).
- 2 H+ [cytosol] + Ubiquinone-8 [cytosol] + Formate [periplasm] -> CO2 [cytosol] + Ubiquinol-8 [cytosol] + H+ [periplasm]. Formate dehydrogenase (quinone-8) (periplasm) (EC 1.2.2.1), encoded by WP_020952148.1 and WP_020952149.1 and WP_084621100.1.
- Glycerol 3-phosphate + Ubiquinone-8 -> Dihydroxyacetone phosphate + Ubiquinol-8 in the cytosol. Glycerol-3-phosphate dehydrogenase (ubiquinone-8), encoded by WP_020952556.1.
- Ubiquinone-8 [cytosol] + D-Glucose [periplasm] + H2O [periplasm] -> Ubiquinol-8 [cytosol] + D-Gluconate [periplasm] + H+ [periplasm]. Glucose dehydrogenase (ubiquinone-8 as acceptor) (periplasm), encoded by WP_020951938.1.
- D-Lactate + Ubiquinone-8 -> Pyruvate + Ubiquinol-8 in the cytosol. D-lactate dehydrogenase, encoded by WP_041528181.1.
- L-Lactate + Ubiquinone-8 -> Pyruvate + Ubiquinol-8 in the cytosol. L-Lactate dehydrogenase (ubiquinone) (EC 1.1.2.3), encoded by WP_020950925.1.
- H+ + NADH + Ubiquinone-8 -> NAD+ + Ubiquinol-8 in the cytosol. NADH dehydrogenase (ubiquinone-8 ), encoded by WP_020952458.1 or WP_020952683.1.
- NAD+ + NADPH -> NADH + NADP+ in the cytosol. NAD transhydrogenase (EC 1.6.1.3), encoded by WP_020950363.1 and WP_020950364.1.
- H+ + NADPH + Ubiquinone -> NADP+ + Ubiquinol in the cytosol. QRr, encoded by WP_041527503.1.
- NADH [cytosol] + NADP+ [cytosol] + 2 H+ [extracellular space] -> 2 H+ [cytosol] + NAD+ [cytosol] + NADPH [cytosol]. NAD(P) transhydrogenase (EC 1.6.1.1), encoded by WP_020950363.1 and WP_020950364.1.
- NADH [cytosol] + NADP+ [cytosol] + 2 H+ [periplasm] -> 2 H+ [cytosol] + NAD+ [cytosol] + NADPH [cytosol]. NAD(P) transhydrogenase (periplasm) (EC 1.6.1.1), encoded by WP_020950363.1 and WP_020950364.1.
- H+ + NADPH + Oxidized thioredoxin -> NADP+ + Reduced thioredoxin in the cytosol. Thioredoxin reductase (NADPH) (EC 1.8.1.9), encoded by WP_020949266.1 or WP_020951175.1 or WP_020952044.1 or WP_020952072.1 or WP_020953237.1 or WP_041527153.1 or (WP_020951175.1 and WP_020952044.1) or (WP_020951175.1 and WP_020952072.1) or (WP_020951175.1 and WP_020952109.1).
- 2 H+ [cytosol] + 2 Ferricytochrome c [cytosol] + Ubiquinol [cytosol] -> 2 H+ [extracellular space] + 2 Ferrocytochrome c C42H53FeN8O6S2 [cytosol] + Ubiquinone [cytosol]. CYO1a, no gene assigned.
- 0.5 O2 + 2 Ferrocytochrome c C42H53FeN8O6S2 -> H2O + 2 Ferricytochrome c in the cytosol. CYO1b, encoded by WP_020949662.1 and WP_020949665.1 and WP_020949666.1 and WP_020951128.1.
- 2 H+ [cytosol] + Menaquinol 8 [cytosol] + 0.5 O2 [cytosol] -> H2O [cytosol] + Menaquinone 8 [cytosol] + 2 H+ [periplasm]. Cytochrome oxidase bd (menaquinol-8: 2 protons) (periplasm), encoded by WP_020949207.1 and WP_020952695.1.
- Formate [cytosol] + 3 H+ [cytosol] + Menaquinone 8 [cytosol] -> CO2 [cytosol] + Menaquinol 8 [cytosol] + 2 H+ [extracellular space]. Formate Dehydrogenase (menaquinone-8: 2 protons) (EC 1.2.2.1), encoded by WP_020952148.1 and WP_020952149.1 and WP_084621100.1.
- 2 H+ [cytosol] + Menaquinone 8 [cytosol] + Formate [periplasm] -> Menaquinol 8 [cytosol] + CO2 [periplasm] + H+ [periplasm]. Formate Dehydrogenase (menaquinone-8) (periplasm), encoded by (WP_020952148.1 and WP_020952149.1) or (WP_020952148.1 and WP_020952149.1 and WP_084621100.1).
- 2 H+ [cytosol] + Menaquinone 8 [cytosol] + Formate [periplasm] -> CO2 [cytosol] + Menaquinol 8 [cytosol] + H+ [periplasm]. Formate Dehydrogenase (menaquinone-8) (periplasm) (EC 1.2.2.1), encoded by WP_020952148.1 and WP_020952149.1 and WP_084621100.1.
- L-Lactate + Menaquinone 8 -> Menaquinol 8 + Pyruvate in the cytosol. L-Lactate dehydrogenase (menaquinone) (EC 1.1.2.3), encoded by WP_020950925.1.
- H+ + Menaquinone 8 + NADH -> Menaquinol 8 + NAD+ in the cytosol. NADH dehydrogenase (menaquinone-8 & 0 protons), encoded by WP_020948853.1.
- H+ + Menaquinone 8 + NADPH -> Menaquinol 8 + NADP+ in the cytosol. NADPH Quinone Reductase (Menaquinone-8), encoded by WP_020948853.1.